Peptidoglycan biosynthesis in Bacillus aerolatus

Class: Cell wall biogenesis. Proteins placed by automatic annotation (unreviewed entries).

Member: D-alanine--D-alanine ligase (EC 6.3.2.4). Genes: ddl (F9802_16645, A0A6I1FGX4)
  2 D-alanine + ATP = D-alanyl-D-alanine + ADP + phosphate + H(+) [RHEA:11224]
Member: UDP-N-acetylmuramate dehydrogenase (EC 1.3.1.98). Genes: murB (F9802_16105, A0A6I1FGR1), murB (F9802_04460, A0A6I1FLS7)
  UDP-N-acetyl-alpha-D-muramate + NADP(+) = UDP-N-acetyl-3-O-(1-carboxyvinyl)-alpha-D-glucosamine + NADPH + H(+) [RHEA:12248]
Member: glutamate racemase (EC 5.1.1.3). Genes: racE (F9802_00050, A0A6I1FIR5)
  L-glutamate = D-glutamate [RHEA:12813]
Member: UDP-N-acetylmuramoyl-L-alanine--D-glutamate ligase (EC 6.3.2.9). Genes: murD (F9802_04445, A0A6I1FHV1)
  UDP-N-acetyl-alpha-D-muramoyl-L-alanine + D-glutamate + ATP = UDP-N-acetyl-alpha-D-muramoyl-L-alanyl-D-glutamate + ADP + phosphate + H(+) [RHEA:16429]
Member: UDP-N-acetylglucosamine 1-carboxyvinyltransferase (EC 2.5.1.7). Genes: murA (F9802_06815, A0A6I1FGQ9), murA (F9802_06970, A0A6I1FH04)
  phosphoenolpyruvate + UDP-N-acetyl-alpha-D-glucosamine = UDP-N-acetyl-3-O-(1-carboxyvinyl)-alpha-D-glucosamine + phosphate [RHEA:18681]
Member: UDP-N-acetylmuramate--L-alanine ligase (EC 6.3.2.8). Genes: murC (F9802_12435, A0A6I1FI22)
  UDP-N-acetyl-alpha-D-muramate + L-alanine + ATP = UDP-N-acetyl-alpha-D-muramoyl-L-alanine + ADP + phosphate + H(+) [RHEA:23372]
Member: UDP-N-acetylmuramoyl-L-alanyl-D-glutamate--2,6-diaminopimelate ligase (EC 6.3.2.13). Genes: murE (F9802_04435, A0A6I1FIY7)
  UDP-N-acetyl-alpha-D-muramoyl-L-alanyl-D-glutamate + meso-2,6-diaminopimelate + ATP = UDP-N-acetyl-alpha-D-muramoyl-L-alanyl-gamma-D-glutamyl-meso-2,6-diaminopimelate + ADP + phosphate + H(+) [RHEA:23676]
Member: UDP-N-acetylmuramoyl-tripeptide--D-alanyl-D-alanine ligase (EC 6.3.2.10). Genes: murF (F9802_16650, A0A6I1FCC2)
  D-alanyl-D-alanine + UDP-N-acetyl-alpha-D-muramoyl-L-alanyl-gamma-D-glutamyl-meso-2,6-diaminopimelate + ATP = UDP-N-acetyl-alpha-D-muramoyl-L-alanyl-gamma-D-glutamyl-meso-2,6-diaminopimeloyl-D-alanyl-D-alanine + ADP + phosphate + H(+) [RHEA:28374]
Member: phospho-N-acetylmuramoyl-pentapeptide-transferase (EC 2.7.8.13). Genes: mraY (F9802_04440, A0A6I1FLV4)
  UDP-N-acetyl-alpha-D-muramoyl-L-alanyl-gamma-D-glutamyl-meso-2,6-diaminopimeloyl-D-alanyl-D-alanine + di-trans,octa-cis-undecaprenyl phosphate = di-trans,octa-cis-undecaprenyl diphospho-N-acetyl-alpha-D-muramoyl-L-alanyl-D-glutamyl-meso-2,6-diaminopimeloyl-D-alanyl-D-alanine + UMP [RHEA:28386]
Member: undecaprenyldiphospho-muramoylpentapeptide beta-N-acetylglucosaminyltransferase (EC 2.4.1.227). Genes: murG (F9802_04455, A0A6I1FI27)
  di-trans,octa-cis-undecaprenyl diphospho-N-acetyl-alpha-D-muramoyl-L-alanyl-D-glutamyl-meso-2,6-diaminopimeloyl-D-alanyl-D-alanine + UDP-N-acetyl-alpha-D-glucosamine = di-trans,octa-cis-undecaprenyl diphospho-[N-acetyl-alpha-D-glucosaminyl-(1->4)]-N-acetyl-alpha-D-muramoyl-L-alanyl-D-glutamyl-meso-2,6-diaminopimeloyl-D-alanyl-D-alanine + UDP + H(+) [RHEA:31227]
Other members. Genes: F9802_19355 (A0A6I1FFI1), F9802_17810 (A0A6I1FGG8), F9802_04425 (A0A6I1FHS9), F9802_11140 (A0A6I1FJD3), F9802_01615 (A0A6I1FJV4), F9802_10450 (A0A6I1FKK5), F9802_04430 (A0A6I1FXS2), F9802_01020 (A0A6I1G0U8), F9802_01555 (A0A6I1G0V3)
